Hydrogen sulfide biosynthesis in Komagataeibacter swingsii

Class: Sulfur metabolism. Proteins placed by automatic annotation (unreviewed entries).

Sub-pathway: sulfite from sulfate
Step 1 of 3: sulfate adenylyltransferase (EC 2.7.7.4); adenylyl-sulfate kinase (EC 2.7.1.25). Genes: cysC (CFR76_03605, A0A2V4RL18)
  sulfate + ATP + H(+) = adenosine 5'-phosphosulfate + diphosphate [RHEA:18133]
  adenosine 5'-phosphosulfate + ATP = 3'-phosphoadenylyl sulfate + ADP + H(+) [RHEA:24152]
